# DNA replication - Alicyclobacillus acidocaldarius subsp. acidocaldarius DSM 446
KEGG pathway aac03030
Organism: Alicyclobacillus acidocaldarius subsp. acidocaldarius DSM 446 (Prokaryotes > Bacteria > Bacilli > Alicyclobacillus)
The steps and any description are KEGG's general ones. This genome's genes are matched to them by orthology.
Class: Genetic Information Processing > Replication and repair

[Genes]
- Aaci_2465: Exonuclease RNase T and DNA polymerase III [K02342; EC 2.7.7.7]
- Aaci_2356: DNA polymerase III, alpha subunit [K02337; EC 2.7.7.7]
- Aaci_1427: DNA polymerase III, alpha subunit [K03763; EC 2.7.7.7]
- Aaci_0106: DNA polymerase III, subunits gamma and tau [K02343; EC 2.7.7.7]
- Aaci_0123: DNA polymerase III gamma/tau subunits-like protein [K02341; EC 2.7.7.7]
- Aaci_2007: DNA polymerase III, delta subunit [K02340; EC 2.7.7.7]
- Aaci_0002: DNA polymerase III, beta subunit [K02338; EC 2.7.7.7]
- Aaci_0484: DNA polymerase III, beta subunit [K02338; EC 2.7.7.7]
- Aaci_1087: DNA polymerase III, beta subunit [K02338; EC 2.7.7.7]
- Aaci_3005: DNA polymerase III, beta subunit [K02338; EC 2.7.7.7]
- Aaci_2924: replicative DNA helicase [K02314; EC 5.6.2.3]
- Aaci_1978: DNA primase [K02316; EC 2.7.7.101]
- Aaci_2929: single-strand binding protein [K03111]
- Aaci_3011: single-strand binding protein [K03111]
- Aaci_0446: Ribonuclease H [K03469; EC 3.1.26.4]
- Aaci_1368: Ribonuclease H [K03470; EC 3.1.26.4]
- Aaci_2345: DNA polymerase I [K02335; EC 2.7.7.7]
- Aaci_0683: DNA ligase, NAD-dependent [K01972; EC 6.5.1.2]
